7-cyano-7-deazaguanine biosynthesis in Erythrobacter dokdonensis DSW-74

Class: Purine metabolism. Proteins placed by automatic annotation (unreviewed entries).

Member: 7-carboxy-7-deazaguanine synthase (EC 4.3.99.3). Genes: queE (I603_1751, A0A1A7BFP1)
  6-carboxy-5,6,7,8-tetrahydropterin + H(+) = 7-carboxy-7-carbaguanine + NH4(+) [RHEA:27974]
Member: 7-cyano-7-deazaguanine synthase (EC 6.3.4.20). Genes: queC (I603_2873, A0A1A7BEL6)
  7-carboxy-7-carbaguanine + NH4(+) + 2 ATP = 7-cyano-7-carbaguanine + 2 AMP + 2 diphosphate + 2 H(+) [RHEA:27982]
